Organism: Digitaria exilis
Source: MapMan bin assignment (PLAZA 5.0)

Genes assigned to this bin (6):
Dexi2A01G0013100 Dexi4A01G0016150 Dexi7B01G0012550 Dexi4B01G0015940 Dexi7A01G0011870 Dexi2B01G0012230

MapMan bin: Protein biosynthesis > translation initiation > mRNA loading > mRNA poly-A-tail binding factor (PABP)
Identifier: 17.4.2.5
Parent bin: Protein biosynthesis > translation initiation > mRNA loading
